A KEGG organism pathway
Organism: Microbacterium oleivorans (Prokaryotes > Bacteria > Actinomycetota > Microbacterium)
Genes are placed on KEGG's reference pathway by orthology. The organism may not use every step.

Interactions and regulation (reference wiring, genes placed by orthology)
- Key: -> activation, -| inhibition, => induced expression, =| repressed expression, --- binding, -+- dissociation, ..> indirect effect, -/- lost interaction, ... state change.
- iscS_1/iscS_2 -> sseB
- BWL13_00826 [moaD] --- thiF/moeZ
- BWL13_00826 [moaD] -> moaE1
- iscS_1/iscS_2 -> thiF/moeZ

Genes
- iscS_1 (BWL13_01504): IscS-like cysteine desulfurase [K04487; EC 2.8.1.7]
- iscS_2 (BWL13_01741): Cysteine desulfurase IscS [K04487; EC 2.8.1.7]
- sseB (BWL13_00488): Putative thiosulfate sulfurtransferase SseB [K01011; EC 2.8.1.1, 2.8.1.2]
- mnmA (BWL13_01503): tRNA-specific 2-thiouridylase MnmA [K00566; EC 2.8.1.13]
- moaE1 (BWL13_00825): Molybdopterin synthase catalytic subunit 1 [K03635; EC 2.8.1.12]
- moaA (BWL13_00834): GTP 3',8-cyclase [K03639; EC 4.1.99.22]
- BWL13_00826: hypothetical protein [K03636]
- thiF (BWL13_02903): Sulfur carrier protein ThiS adenylyltransferase [K21029; EC 2.7.7.80]
- moeZ (BWL13_00829): putative adenylyltransferase/sulfurtransferase MoeZ [K21147; EC 2.7.7.80, 2.7.7.-, 2.8.1.11, 2.8.1.-]
- moaC2 (BWL13_00827): Cyclic pyranopterin monophosphate synthase 2 [K03637; EC 4.6.1.17]

This pathway is Sulfur relay system - Microbacterium oleivorans.
KEGG pathway moo04122
Class: Genetic Information Processing > Folding, sorting and degradation
